L-serine biosynthesis in Anopheles farauti

Class: Amino-acid biosynthesis. Proteins placed by automatic annotation (unreviewed entries).

Sub-pathway: L-serine from 3-phospho-D-glycerate
Step 2 of 3: phosphoserine transaminase (EC 2.6.1.52). Genes: AFAF011853 (A0A182QK31)
  O-phospho-L-serine + 2-oxoglutarate = 3-phosphooxypyruvate + L-glutamate [RHEA:14329]
  4-(phosphooxy)-L-threonine + 2-oxoglutarate = (R)-3-hydroxy-2-oxo-4-phosphooxybutanoate + L-glutamate [RHEA:16573]

Not placed at a step:
Other members. Genes: AFAF002938 (A0A182Q4J5)
